Thiamine biosynthesis in Propionibacterium freudenreichii sub freudenreichii 20271T

Genome GCF_000940845.1 (Actinomycetota); 7 of 11 orthologous groups present.

- ThiC, 4-amino-2-methyl-5-hydroxymethylpyrimidine (HMP) synthase ThiC (COG0422; EC 4.1.99.17): RM25_RS09840 (WP_044636399.1, 630 aa)
  5-amino-1-(5-phospho-beta-D-ribosyl)imidazole + S-adenosyl-L-methionine = 4-amino-2-methyl-5-(phosphooxymethyl)pyrimidine + CO + 5'-deoxyadenosine + formate + L-methionine + 3 H(+)
- ThiD, Hydroxymethylpyrimidine/phosphomethylpyrimidine kinase (COG0351; EC 2.7.1.49;EC 2.7.4.7): RM25_RS01505 (WP_275451355.1, 287 aa), RM25_RS03785 (WP_013160719.1, 273 aa)
  4-amino-5-hydroxymethyl-2-methylpyrimidine + ATP = 4-amino-2-methyl-5-(phosphooxymethyl)pyrimidine + ADP + H(+); 4-amino-2-methyl-5-(phosphooxymethyl)pyrimidine + ATP = 4-amino-2-methyl-5-(diphosphooxymethyl)pyrimidine + ADP
- ThiS, Sulfur carrier protein ThiS (COG2104): RM25_RS07770 (WP_013161521.1, 77 aa)
- ThiE, Thiamine monophosphate synthase (COG0352; EC 2.5.1.3): RM25_RS01510 (WP_230954655.1, 271 aa), RM25_RS07780 (WP_013161523.1, 215 aa)
  (1) 2-[(2R,5Z)-2-carboxy-4-methylthiazol-5(2H)-ylidene]ethyl phosphate + 4-amino-2-methyl-5-(diphosphooxymethyl)pyrimidine + 2 H(+) = thiamine phosphate + CO2 + diphosphate. (2) 2-(2-carboxy-4-methylthiazol-5-yl)ethyl phosphate + 4-amino-2-methyl-5-(diphosphooxymethyl)pyrimidine + 2 H(+) = thiamine phosphate + CO2 + diphosphate. (3) 4-methyl-5-(2-phosphooxyethyl)-thiazole + 4-amino-2-methyl-5-(diphosphooxymethyl)pyrimidine + H(+) = thiamine phosphate + diphosphate
- ThiG, Thiazole synthase ThiGH, ThiG subunit (COG2022; EC 2.8.1.10): RM25_RS07765 (WP_230843968.1, 239 aa)
  [ThiS sulfur-carrier protein]-C-terminal-Gly-aminoethanethioate + 2-iminoacetate + 1-deoxy-D-xylulose 5-phosphate = [ThiS sulfur-carrier protein]-C-terminal Gly-Gly + 2-[(2R,5Z)-2-carboxy-4-methylthiazol-5(2H)-ylidene]ethyl phosphate + 2 H2O + H(+)
- ThiL, Thiamine monophosphate kinase (COG0611; EC 2.7.4.16): RM25_RS04290 (WP_013161208.1, 327 aa)
  thiamine phosphate + ATP = thiamine diphosphate + ADP
- ThiM, Hydroxyethylthiazole kinase (COG2145; EC 2.7.1.50): RM25_RS01515 (WP_080774442.1, 286 aa)
  5-(2-hydroxyethyl)-4-methylthiazole + ATP = 4-methyl-5-(2-phosphooxyethyl)-thiazole + ADP + H(+)
Not found in this genome: ThiI (COG0301), ThiH (COG1060), ThiN (COG1564), ThiR (COG1992)
